Protein lipoylation via endogenous pathway in Theropithecus gelada

Class: Protein modification. Proteins placed by automatic annotation (unreviewed entries).

Sub-pathway: protein N(6)-(lipoyl)lysine from octanoyl-[acyl-carrier-protein]
Step 1 of 2: lipoyl(octanoyl) transferase (EC 2.3.1.181). Genes: LIPT2 (A0A8D2G8Q1)
  octanoyl-[ACP] + L-lysyl-[protein] = N(6)-octanoyl-L-lysyl-[protein] + holo-[ACP] + H(+) [RHEA:17665]
Step 2 of 2: lipoyl synthase (EC 2.8.1.8). Genes: LIAS (A0A8D2E8L9)
  [[Fe-S] cluster scaffold protein carrying a second [4Fe-4S](2+) cluster] + N(6)-octanoyl-L-lysyl-[protein] + 2 oxidized [2Fe-2S]-[ferredoxin] + 2 S-adenosyl-L-methionine + 4 H(+) = [[Fe-S] cluster scaffold protein] + N(6)-[(R)-dihydrolipoyl]-L-lysyl-[protein] + 4 Fe(3+) + 2 hydrogen sulfide + 2 5'-deoxyadenosine + 2 L-methionine + 2 reduced [2Fe-2S]-[ferredoxin] [RHEA:16585]
